Organism: Pedobacter changchengzhani. Proteins placed by automatic annotation (unreviewed entries).

Sub-pathway: acetyl-CoA from acetate
Step 1 of 2: acetate kinase (EC 2.7.2.1). Genes: ackA (EZJ43_08155, A0A4R5MLC5)
  acetate + ATP = acetyl phosphate + ADP [RHEA:11352]

Pathway: acetyl-CoA biosynthesis (metabolic intermediate biosynthesis) in Pedobacter changchengzhani.
